NAD(+) biosynthesis in Immundisolibacter cernigliae

Class: Cofactor biosynthesis. Proteins placed by automatic annotation (unreviewed entries).

Sub-pathway: iminoaspartate from L-aspartate (oxidase route)
Step 1 of 1: L-aspartate oxidase (EC 1.4.3.16). Genes: PG2T_10005 (A0A1B1YUK9)
  L-aspartate + O2 = iminosuccinate + H2O2 [RHEA:25876]

Sub-pathway: nicotinate D-ribonucleotide from nicotinate
Step 1 of 1: nicotinate phosphoribosyltransferase (EC 6.3.4.21). Genes: PG2T_12895 (A0A1B1YW20)
  5-phospho-alpha-D-ribose 1-diphosphate + nicotinate + ATP + H2O = nicotinate beta-D-ribonucleotide + ADP + phosphate + diphosphate [RHEA:36163]

Sub-pathway: nicotinate D-ribonucleotide from quinolinate
Step 1 of 1: nicotinate-nucleotide diphosphorylase (carboxylating) (EC 2.4.2.19). Genes: PG2T_05950 (A0A1B1YSC4)
  nicotinate beta-D-ribonucleotide + CO2 + diphosphate = quinolinate + 5-phospho-alpha-D-ribose 1-diphosphate + 2 H(+) [RHEA:12733]

Sub-pathway: deamido-NAD(+) from nicotinate D-ribonucleotide
Step 1 of 1: nicotinate-nucleotide adenylyltransferase (EC 2.7.7.18). Genes: nadD (PG2T_02500, A0A1B1YXC4)
  nicotinate beta-D-ribonucleotide + ATP + H(+) = deamido-NAD(+) + diphosphate [RHEA:22860]

Sub-pathway: NAD(+) from deamido-NAD(+) (L-Gln route)
Step 1 of 1: NAD(+) synthase (glutamine-hydrolyzing) (EC 6.3.5.1). Genes: nadE (PG2T_10135, A0A1B1YUS6)
  deamido-NAD(+) + L-glutamine + ATP + H2O = L-glutamate + AMP + diphosphate + NAD(+) + H(+) [RHEA:24384]

Not placed at a step:
Other members. Genes: PG2T_00765 (A0A1B1YXQ1)
